Organism: Sediminibacillus halophilus. Proteins placed by automatic annotation (unreviewed entries).

Sub-pathway: S-adenosyl-L-methionine from L-methionine
Step 1 of 1: methionine adenosyltransferase (EC 2.5.1.6). Genes: metK (SAMN05216244_1579, A0A1G9QMX1)
  L-methionine + ATP + H2O = S-adenosyl-L-methionine + phosphate + diphosphate [RHEA:21080]

Pathway: S-adenosyl-L-methionine biosynthesis (amino-acid biosynthesis) in Sediminibacillus halophilus.
